# Phototransduction - Lonchura striata (white-rumped munia)
KEGG pathway lsr04744
Organism: Lonchura striata (white-rumped munia) (Eukaryotes > Animals > Birds > Passeriformes)
Genes are placed on KEGG's reference pathway by orthology. The organism may not use every step.
Class: Organismal Systems > Sensory system

[Interactions and regulation (reference wiring, genes placed by orthology)]
  Calcium cation binds GUCA1A group (GUCA1A, GUCA1B, GUCA1C, 110479583 [GUCA1]).
  GUCA1A group inhibits GUCY2F/110482103 [GUCY2D_E]/110482480 [GUCY2D_E].
  GUCY2F/110482103 [GUCY2D_E]/110482480 [GUCY2D_E] activates 3',5'-Cyclic GMP.
  RCVRN/110481416 [RCVRN] inhibits GRK1/GRK7/110480313 [GRK1_7].
  RCVRN/110481416 [RCVRN] binds Calcium cation.
  Calcium cation binds CALM1 group (CALM1, CALML4, CALM2, 110470958 [CALM]).
  CALM1 group inhibits CNGA1/CNGB1.
  3',5'-Cyclic GMP binds CNGA1/CNGB1.
  RCVRN/110481416 [RCVRN] dissociates from Calcium cation.
  GRK1/GRK7/110480313 [GRK1_7] inhibits RHO/110473425 [RHO]/110477152 [RHO] by phosphorylation.
  RHO/110473425 [RHO]/110477152 [RHO] activates GNAT2/GNAT1/GNB1.
  GNAT2/GNAT1/GNB1 activates PDE6B/PDE6G.
  SAG inhibits RHO/110473425 [RHO]/110477152 [RHO].
  RGS9 inhibits GNAT2/GNAT1/GNB1.
  Magnesium cation binds GUCA1A group.
  GUCA1A group activates GUCY2F/110482103 [GUCY2D_E]/110482480 [GUCY2D_E].
  RHO/110473425 [RHO]/110477152 [RHO] binds 11-cis-Retinal.
  Retinal binds RHO/110473425 [RHO]/110477152 [RHO].
  3',5'-Cyclic GMP dissociates from CNGA1/CNGB1.

[Genes]
  110473425: green-sensitive opsin [K04250]
  RHO (110477102): rhodopsin [K04250]
  110477152: green-sensitive opsin [K04250]
  GRK1 (110467780): rhodopsin kinase GRK1 [K00909; EC 2.7.11.14]
  GRK7 (110473944): rhodopsin kinase GRK7 [K00909; EC 2.7.11.14]
  110480313: rhodopsin kinase GRK1 [K00909; EC 2.7.11.14]
  110481416: visinin-like [K13764]
  RCVRN (110481425): visinin [K13764]
  SAG (110478055): S-arrestin [K19627]
  GNAT2 (110469147): guanine nucleotide-binding protein G(t) subunit alpha-2 [K04631]
  GNAT1 (110472093): guanine nucleotide-binding protein G(t) subunit alpha-1 [K04631]
  GNB1 (110470323): guanine nucleotide-binding protein G(I)/G(S)/G(T) subunit beta-1 [K04536]
  RGS9 (110473982): regulator of G-protein signaling 9 [K13765]
  PDE6B (110480211): rod cGMP-specific 3',5'-cyclic phosphodiesterase subunit beta [K13756; EC 3.1.4.35]
  PDE6G (110472491): retinal rod rhodopsin-sensitive cGMP 3',5'-cyclic phosphodiesterase subunit gamma [K13759]
  110482103: LOW QUALITY PROTEIN: retinal guanylyl cyclase 1-like [K12321; EC 4.6.1.2]
  110482480: retinal guanylyl cyclase 1 [K12321; EC 4.6.1.2]
  GUCY2F (110472358): retinal guanylyl cyclase 2 [K12322; EC 4.6.1.2]
  GUCA1A (110475379): guanylyl cyclase-activating protein 1 [K08328]
  GUCA1B (110475391): guanylyl cyclase-activating protein 2 [K08328]
  GUCA1C (110477027): guanylyl cyclase-activating protein 3 [K08328]
  110479583: guanylyl cyclase-activating protein 1 [K08328]
  SLC24A1 (110482967): sodium/potassium/calcium exchanger 1 [K13749]
  110470958: calmodulin, striated muscle [K02183]
  CALM1 (110471359): calmodulin-1 isoform X1 [K02183]
  CALML4 (110480142): calmodulin-like protein 4 [K02183]
  CALM2 (110482822): calmodulin-2 [K02183]
  CNGA1 (110485000): LOW QUALITY PROTEIN: cyclic nucleotide-gated channel alpha-1 [K04948]
  CNGB1 (110476235): cyclic nucleotide-gated channel beta-1 [K04952]
